# Pasteurella multocida subsp. multocida HB01

Carbohydrate-active enzymes of this genome, by CAZy family (locus or protein name [GenBank protein]).
Taxonomy ID: 1339255
Lineage: cellular organisms; Bacteria; Pseudomonadati; Pseudomonadota; Gammaproteobacteria; Pasteurellales; Pasteurellaceae; Pasteurella; Pasteurella multocida; Pasteurella multocida subsp. multocida
Glycoside Hydrolases (GH) in 15 proteins; GlycosylTransferases (GT) in 40 proteins; Carbohydrate Esterases (CE) in 2 proteins; Carbohydrate-Binding Modules (CBM) in 5 proteins

GH13
  PMCN01_1239 (TreC) [ANJ90463.1]
GH19
  PMCN01_1348 [ANJ90570.1]
GH23
  PMCN01_1931 (MltC) [ANJ91148.1]
  PMCN01_1196 (MltF) [ANJ90420.1]
  PMCN01_0332 [ANJ89572.1]
GH24
  PMCN01_0071 [ANJ89320.1]
GH32
  PMCN01_1464 (ScrB) [ANJ90686.1]
GH33
  PMCN01_0664 [ANJ89900.1]
  PMCN01_0216 (NanB) [ANJ89461.1]
GH77
  PMCN01_0539 (MalQ) [ANJ89777.1]
GH102
  PMCN01_0292 (MltA) [ANJ89532.1]
GH103
  PMCN01_0509 [ANJ89747.1]
GHnc
  PMCN01_2044 [ANJ91259.1]
GT2
  PMCN01_0018 [ANJ89267.1]
  PMCN01_0507 [ANJ89745.1]
  PMCN01_1773 [ANJ90990.1]
  PMCN01_0782 (HyaB) [ANJ90012.1]
  PMCN01_1916 [ANJ91133.1]
  PMCN01_0508 [ANJ89746.1]
GT2+GT2
  PMCN01_0780 (HyaD) [ANJ90010.1]
GT2+GT45
  PMCN01_0418 (HssB) [ANJ89656.1]
GT4
  PMCN01_0020 [ANJ89269.1]
  PMCN01_0205 [ANJ89452.1]
  PMCN01_0210 [ANJ89455.1]
GT5
  PMCN01_0543 (GlgA) [ANJ89781.1]
GT8
  PMCN01_0019 [ANJ89268.1]
GT9
  PMCN01_0014 [ANJ89263.1]
  PMCN01_1469 (RfaC) [ANJ90691.1]
  PMCN01_1912 (OpsX) [ANJ91129.1]
  PMCN01_1901 [ANJ91118.1]
  PMCN01_1468 (RfaF) [ANJ90690.1]
GT19
  PMCN01_1264 (LpxB) [ANJ90488.1]
GT25
  PMCN01_0017 [ANJ89266.1]
  PMCN01_0015 (LosA) [ANJ89264.1]
  PMCN01_0505 [ANJ89743.1]
GT28
  PMCN01_1090 (MurG) [ANJ90318.1]
GT30
  PMCN01_1915 (WaaA) [ANJ91132.1]
GT32
  PMCN01_0035 [ANJ89284.1]
GT35
  PMCN01_0544 (GlgP) [ANJ89782.1]
GT42
  PMCN01_2236 [ANJ91449.1]
GT51
  PMCN01_2174 (MrcA) [ANJ91389.1]
  PMCN01_0458 (MrcB) [ANJ89696.1]
  PMCN01_0644 (PbpC) [ANJ89880.1]
  PMCN01_2091 (MrcA) [ANJ91306.1]
  PMCN01_0330 (MtgA) [ANJ89570.1]
GT52
  PMCN01_0504 (LsT) [ANJ89742.1]
GT80
  PMCN01_1044 [ANJ90272.1]
GT107+GT107
  PMCN01_0778 (PhyA) [ANJ90008.1]
GT119
  PMCN01_1387 (MrdB) [ANJ90609.1]
  PMCN01_1091 (FtsW) [ANJ90319.1]
GT121
  PMCN01_1449 (fragment) [ANJ90671.1]
GT129
  PMCN01_0506 [ANJ89744.1]
CE9
  PMCN01_0886 (NagA) [ANJ90114.1]
CE11
  PMCN01_1084 (LpxC) [ANJ90312.1]
CBM48+GH13
  PMCN01_0541 (GlgX) [ANJ89779.1]
  PMCN01_0540 (GlgB) [ANJ89778.1]
CBM50
  PMCN01_1288 [ANJ90512.1]
CBM50+CBM50
  PMCN01_1830 (LppB) [ANJ91047.1]
  PMCN01_0915 (AmiB) [ANJ90143.1]